Organism: Geobacillus kaustophilus HTA426, genome GCF_000009785.1 (Bacilli); 7 of 8 orthologous groups of one pathway present.

- PlsC, 1-acyl-sn-glycerol-3-phosphate acyltransferase (COG0204; EC 2.3.1.51): GK_RS11495 (WP_011231710.1, 197 aa)
- CdsA, CDP-diglyceride synthetase (COG0575; EC 2.7.7.41): GK_RS06715 (WP_011230754.1, 264 aa)
- Cls, Phosphatidylserine/phosphatidylglycerophosphate/cardiolipin synthase (COG1502; EC 2.7.8.8): GK_RS04610 (WP_011230321.1, 502 aa), GK_RS17355 (WP_011232866.1, 396 aa)
- Psd, Phosphatidylserine decarboxylase (COG0688; EC 4.1.1.65): GK_RS13010 (WP_011232006.1, 264 aa)
- PgsA, Phosphatidylglycerophosphate synthase (COG0558; EC 2.7.8.5): GK_RS06910 (WP_011230793.1, 192 aa)
- PgpA, Phosphatidylglycerophosphatase A (COG1267; EC 3.1.3.27): GK_RS15225 (WP_011232437.1, 165 aa)
- PgpB, Membrane-associated phospholipid phosphatase (COG0671; EC 3.1.3.27): GK_RS07600 (WP_041467988.1, 194 aa)
Not found in this genome: PlsB (COG2937)

Pathway or system: Phospholipid biosynthesis.
